Digestion

Organism: Dictyostelium discoideum
Source: Reactome R-DDI-8935690; GO: digestion (GO:0007586)

Inferred computationally, by protein orthology, from the curated human pathway; names of forms and residue numbers follow that pathway's proteins.

Part of: Digestion and absorption
Contains the pathways:
- Digestion of dietary carbohydrate
- Digestion of dietary lipid

Evidence (PubMed): 7555019

Steps:

1. ALPI dimer hydrolyses phosphate monoesters
Inputs: H2O + phosphate monoester
Outputs: Pi + Alcohol
Takes place in: extracellular region
Enzyme or catalyst: ALPI:2Ca2+:Mg2+ dimer [plasma membrane], alkaline phosphatase activity (EC 3.1.3.1)
Where:
  ALPI:2Ca2+:Mg2+ dimer = complex of 2 ALPI, Ca2+, 2 Zn2+
Evidence (PubMed): 24966474, 3458202

Participating genes (sub-pathways included) (5): DDB_G0268740, DDB_G0268964, DDB_G0268966, alp, gaa